5-phospho-alpha-D-ribose 1-diphosphate biosynthesis in Vagococcus hydrophili

Class: Metabolic intermediate biosynthesis. Proteins placed by automatic annotation (unreviewed entries).

Sub-pathway: 5-phospho-alpha-D-ribose 1-diphosphate from D-ribose 5-phosphate (route I)
Step 1 of 1: ribose-phosphate diphosphokinase (EC 2.7.6.1). Genes: prs (G7082_06755, A0A6G8AT03)
  D-ribose 5-phosphate + ATP = 5-phospho-alpha-D-ribose 1-diphosphate + AMP + H(+) [RHEA:15609]

Not placed at a step:
Member: phosphopentomutase (EC 5.4.2.7). Genes: deoB (G7082_04970, A0A6G8ASI3)
  alpha-D-ribose 1-phosphate = D-ribose 5-phosphate [RHEA:18793]
  2-deoxy-alpha-D-ribose 1-phosphate = 2-deoxy-D-ribose 5-phosphate [RHEA:27658]
